Photosynthesis > photophosphorylation > photosystem II > photosynthetic acclimation > non-photochemical quenching (NPQ) > qH-type antenna quenching > regulatory protein (LCNP)
Physcomitrium patens, MapMan bin assignment (MapMan store resource 542)

Identifier: 1.1.1.5.3.2.1
Parent bin: Photosynthesis > photophosphorylation > photosystem II > photosynthetic acclimation > non-photochemical quenching (NPQ) > qH-type antenna quenching

Genes assigned to this bin (1):
- pp3c9_6110v3.1
